Organism: Bacillus manliponensis. Proteins placed by automatic annotation (unreviewed entries).

Sub-pathway: UDP-alpha-D-glucuronate from UDP-alpha-D-glucose
Step 1 of 1: UDP-glucose 6-dehydrogenase (EC 1.1.1.22). Genes: BAMA_17510 (A0A073K167)
  UDP-alpha-D-glucose + 2 NAD(+) + H2O = UDP-alpha-D-glucuronate + 2 NADH + 3 H(+) [RHEA:23596]

Pathway: UDP-alpha-D-glucuronate biosynthesis (nucleotide-sugar biosynthesis) in Bacillus manliponensis.
